Non-homologous end-joining - Geoglobus ahangari
KEGG pathway gah03450
Organism: Geoglobus ahangari (Prokaryotes > Archaea > Methanobacteriota > Geoglobus)
Genes are placed on KEGG's reference pathway by orthology. The organism may not use every step.
Class: Genetic Information Processing > Replication and repair

Genes
  GAH_01513: Ku protein, prokaryotic [K10979]
  GAH_01512: DNA ligase D, ligase domain [K01971; EC 6.5.1.1]
  GAH_00096: flap endonuclease 1 [K04799; EC 3.1.-.-]
